Transport in Occidentia massiliensis Os18
Subsystem of EMBL GEMs Occidentia massiliensis Os18, a genome-scale metabolic model of Occidentia massiliensis Os18. It holds 40 reactions and 4 genes.
The model file names no subsystems; reactions are grouped by the subsystem or pathway that their identifiers have in BiGG, VMH, KEGG or MetaCyc, so a group may be only a fragment of its pathway.

- H+ [extracellular space] + 6-Phospho-D-gluconate [extracellular space] <=> 6-Phospho-D-gluconate [cytosol] + H+ [cytosol]. 6 Phospho D gluconate transport inout via proton symport, no gene assigned.
- AMP [extracellular space] + H+ [extracellular space] <=> AMP [cytosol] + H+ [cytosol]. AMP transport inout via proton symport, no gene assigned.
- L-Arabinose [extracellular space] + H+ [extracellular space] <=> L-Arabinose [cytosol] + H+ [cytosol]. L-arabinose transport via proton symport, no gene assigned.
- Citrate [extracellular space] + H+ [extracellular space] + Mn2+ [extracellular space] => Citrate [cytosol] + H+ [cytosol] + Mn2+ [cytosol]. Citrate transport in via Mn complex, no gene assigned.
- Citrate [extracellular space] + H+ [extracellular space] + Zinc [extracellular space] => Citrate [cytosol] + H+ [cytosol] + Zinc [cytosol]. Citrate transport in via Zn complex, no gene assigned.
- H+ [cytosol] + 2 Chloride [extracellular space] <=> 2 Chloride [cytosol] + H+ [extracellular space]. Chloride transport via proton antiport (2:1) (periplasm), no gene assigned.
- CMP [extracellular space] + H+ [extracellular space] <=> CMP [cytosol] + H+ [cytosol]. CMP transport inout via proton symport, no gene assigned.
- Coenzyme A [extracellular space] <=> Coenzyme A [cytosol]. COAt, no gene assigned.
- Co2+ [cytosol] <=> Co2+ [extracellular space]. Cobalt (Co+2) transport via diffusion (extracellular to cytoplasm), no gene assigned.
- ATP [cytosol] + H2O [cytosol] + Cu2+ [extracellular space] => ADP [cytosol] + Cu2+ [cytosol] + H+ [cytosol] + Phosphate [cytosol]. Copper transport via ABC system (EC 3.6.3.4), no gene assigned.
- ATP [cytosol] + H2O [cytosol] + L-Cystathionine [extracellular space] => ADP [cytosol] + L-Cystathionine [cytosol] + H+ [cytosol] + Phosphate [cytosol]. L cystine transport via ABC system, no gene assigned.
- Dodecanoate (n-C12:0) [periplasm] + H+ [periplasm] => Dodecanoate (n-C12:0) [cytosol] + H+ [cytosol]. Dodecanoate transport via proton symport, no gene assigned.
- ATP [cytosol] + H2O [cytosol] + Fe2+ [extracellular space] => ADP [cytosol] + Fe2+ [cytosol] + H+ [cytosol] + Phosphate [cytosol]. Iron (II) transport via ABC system, encoded by WP_019230702.1.
- H+ [extracellular space] + Folate [extracellular space] <=> H+ [cytosol] + Folate [cytosol]. Folate transport via proton simport, no gene assigned.
- Fumarate [extracellular space] + H+ [extracellular space] <=> Fumarate [cytosol] + H+ [cytosol]. Fumarate reversible transport via symport, encoded by WP_019230814.1.
- 2 Phosphate [cytosol] + D-Glucose 1-phosphate [extracellular space] => D-Glucose 1-phosphate [cytosol] + 2 Phosphate [extracellular space]. Glucose 1 phosphate transport via phosphate antiport, no gene assigned.
- D-Glucuronate [extracellular space] + H+ [extracellular space] <=> D-Glucuronate [cytosol] + H+ [cytosol]. D-glucuronate transport via proton symport, reversible, no gene assigned.
- Glycerol 3-phosphate [extracellular space] + H+ [extracellular space] => Glycerol 3-phosphate [cytosol] + H+ [cytosol]. Glycerol 3 phosphate transport in via proton symport, encoded by WP_019231697.1.
- Glycine betaine [extracellular space] + H+ [extracellular space] <=> Glycine betaine [cytosol] + H+ [cytosol]. Glycine betaine transport via proton symport, reversible, no gene assigned.
- Phosphate [cytosol] + Glycerol 3-phosphate [extracellular space] => Glycerol 3-phosphate [cytosol] + Phosphate [extracellular space]. Glycerol-3-phosphate : phosphate antiporter, encoded by WP_019231697.1.
- GMP [extracellular space] + H+ [extracellular space] <=> GMP [cytosol] + H+ [cytosol]. GMP transport inout via proton symport, no gene assigned.
- H+ [periplasm] + Hexadecanoate (n-C16:0) [periplasm] => H+ [cytosol] + Hexadecanoate (n-C16:0) [cytosol]. Hexadecanoate transport via proton symport, no gene assigned.
- H+ [extracellular space] + 4-Hydroxyphenylacetate [extracellular space] <=> H+ [cytosol] + 4-Hydroxyphenylacetate [cytosol]. Ydroxyphenylacetate transport in via proton symporter, no gene assigned.
- Indole 3 acetaldehyde [cytosol] <=> Indole 3 acetaldehyde [extracellular space]. Indoleacetaldehyde transport  extracellular, no gene assigned.
- H+ [extracellular space] + L-Isoleucine [extracellular space] <=> H+ [cytosol] + L-Isoleucine [cytosol]. L isoleucine reversible transport via proton symport, no gene assigned.
- H+ [extracellular space] + L-Leucine [extracellular space] <=> H+ [cytosol] + L-Leucine [cytosol]. L leucine reversible transport via proton symport, no gene assigned.
- H+ [extracellular space] + L-Malate [extracellular space] <=> H+ [cytosol] + L-Malate [cytosol]. L malate reversible transport via proton symport, encoded by WP_019230814.1.
- H+ [periplasm] + L-Malate [periplasm] <=> H+ [cytosol] + L-Malate [cytosol]. Malate transport via diffusion (periplasm to cytosol), no gene assigned.
- H+ [extracellular space] + Nitrate [extracellular space] => H+ [cytosol] + Nitrate [cytosol]. Nitrate transport in via proton symport, no gene assigned.
- H+ [periplasm] + Undecaprenyl diphosphate galactose-rhamnose-mannose-abequose-acetyl [cytosol] => H+ [cytosol] + Undecaprenyl diphosphate galactose-rhamnose-mannose-abequose-acetyl [periplasm]. O-antigen unit (O5) translocase, no gene assigned.
- Undecaprenyl diphosphate galactose-rhamnose-mannose-abequose-acetyl [periplasm] => Undecaprenyl diphosphate galactose-rhamnose-mannose-abequose-acetyl [extracellular space]. O-antigen unit (O5) translocase, no gene assigned.
- H+ [periplasm] + Octadecanoate (n-C18:0) [periplasm] => H+ [cytosol] + Octadecanoate (n-C18:0) [cytosol]. Octadecanoate transport via proton symport, encoded by WP_026071691.1.
- H+ [periplasm] + Octadecenoate (n-C18:1) [periplasm] => H+ [cytosol] + Octadecenoate (n-C18:1) [cytosol]. Octadecenoate transport via proton symport, encoded by WP_026071691.1.
- ATP [cytosol] + H2O [cytosol] + D-Ribose [extracellular space] => ADP [cytosol] + H+ [cytosol] + Phosphate [cytosol] + D-Ribose [cytosol]. D-ribose transport via ABC system (EC 3.6.3.17), no gene assigned.
- H+ [extracellular space] + Riboflavin [extracellular space] => H+ [cytosol] + Riboflavin [cytosol]. Riboflavin transport in via proton symport, no gene assigned.
- Sulfur [extracellular space] <=> Sulfur [cytosol]. Sulfur diffusion, spontaneous (no gene).
- H+ [periplasm] + Tetradecanoate (n-C14:0) [periplasm] => H+ [cytosol] + Tetradecanoate (n-C14:0) [cytosol]. Tetradecanoate transport via proton symport, no gene assigned.
- H+ [extracellular space] + L-Tyrosine [extracellular space] <=> H+ [cytosol] + L-Tyrosine [cytosol]. L tyrosine reversible transport via proton symport, no gene assigned.
- H+ [extracellular space] + L-Valine [extracellular space] <=> H+ [cytosol] + L-Valine [cytosol]. L valine reversible transport via proton symport, no gene assigned.
- H+ [extracellular space] + D-Xylose [extracellular space] => H+ [cytosol] + D-Xylose [cytosol]. D-xylose transport in via proton symport, no gene assigned.

Genes: WP_019230702.1, WP_019230814.1, WP_019231697.1, WP_026071691.1